Cell Cycle

Organism: Plasmodium falciparum
Source: Reactome R-PFA-1640170; GO: cell cycle (GO:0007049)

Inferred computationally, by protein orthology, from the curated human pathway; names of forms and residue numbers follow that pathway's proteins.

Child pathways:
- Cell Cycle, Mitotic
- Cell Cycle Checkpoints

Members (sub-pathways included) (74): C6KST3, FEN1, O77396, ORC1, PCNA1, PF14_0366, PF3D7_0205900, PF3D7_0218000, PF3D7_0219600, PF3D7_0303200, PF3D7_0308000, PF3D7_0309200, PF3D7_0312300, PF3D7_0319100, PF3D7_0411900, PF3D7_0413600, PF3D7_0503200, PF3D7_0510800, PF3D7_0513800, PF3D7_0527000, PF3D7_0629800, PF3D7_0630300, PF3D7_0705400, PF3D7_0809600, PF3D7_0910900, PF3D7_0912900, PF3D7_1008400, PF3D7_1017000, PF3D7_1017300.1, PF3D7_1017300.2, PF3D7_1017900, PF3D7_1026400, PF3D7_1030500, PF3D7_1111100, PF3D7_1117700, PF3D7_1129200, PF3D7_1130400, PF3D7_1137400, PF3D7_1211700, PF3D7_1211800, PF3D7_1234300, PF3D7_1241700, PF3D7_1248900, PF3D7_1304100, PF3D7_1306400, PF3D7_1308100, PF3D7_1311500, PF3D7_1313000, PF3D7_1317100, PF3D7_1336800, PF3D7_1355100, PF3D7_1367000, PF3D7_1368100, PF3D7_1402300, PF3D7_1414000, PF3D7_1414400, PF3D7_1417800, PF3D7_1423600, PF3D7_1463200, PF3D7_1463300, PF3D7_1466300, PF3D7_1475100, Q7K6A9, Q8I0U7, Q8I261, Q8I6T3, Q8IAR3, Q8IBI3, Q8ID50, Q8IDG2, Q8IDG3, Q8IJT1, Q8IK90, Q8IKC9